Cell wall biosynthesis in Lactobacillus saerimneri 30a
Subsystem of AGORA2 Lactobacillus saerimneri 30a, a genome-scale metabolic model of Lactobacillus saerimneri 30a, version 2.01. It holds 46 reactions and 20 genes.
Reactions are grouped by the subsystem they have in other AGORA2 strains.

- N-Acetyl-beta-D-mannosaminyl-1,4-N-acetyl-D- glucosaminyldiphosphoundecaprenol + 45 CDPglycerol <=> 45 CMP + 45 H+ + Prenol-45n teichoic acid in the cytoplasm. CDP-glycerol polyglycerophosphate glycerophosphotransferase, no gene assigned.
- 45 D-alanine + 45 ATP + Prenol-45n teichoic acid => 45 AMP + 45 H2O + 45 Diphosphate + Prenol-45n teichoic acid-alanine substituted in the cytoplasm. D-alanine-polyphosphoribitol ligase, encoded by D271_RS06810 and D271_RS06820 and D271_RS06805 and D271_RS06815.
- Peptidoglycan polymer (n-1 subunits) + Prenol-45n teichoic acid-alanine substituted <=> glycerol teichoic acid (n=45), linked, D-ala substituted + Undecaprenyl phosphate in the cytoplasm. Teichoic acid D-alanine substituted export, no gene assigned.
- UDP-N-acetyl-alpha-D-glucosamine(2-) + Undecaprenyl phosphate => UMP + Undecaprenyl diphospho N-acetyl-glucosamine in the cytoplasm. UDP-N-acetylglucosamine:undecaprenylphosphate N-acetylglucosamine -1-phosphate transferase (EC 2.7.8.33), no gene assigned.
- H2O + 30 UDP-N-acetyl-D-galactosamine(2-) + 30 UDPglucose <=> minor teichoic acid (acetylgalactosamine glucose phosphate, n=30) + 30 UDP + 30 UMP in the cytoplasm. Minor teichoic acid synthesis (n=30), no gene assigned.
- UDP-N-acetylmuramoyl-L-alanyl-gamma-D-glutamyl-L-lysyl-D-alanyl-D-alanine + Undecaprenyl phosphate => Undecaprenyl-diphospho-N-acetylmuramoyl-L-alanyl-gamma-D-glutamyl-L-lysyl-D-alanyl-D-alanine + UMP in the cytoplasm. phospho-N-acetylmuramoyl-pentapeptide-transferase (gamma-glutamate) (EC 2.7.8.13), encoded by D271_RS04095.
- Undecaprenyl-diphospho-N-acetylmuramoyl-L-alanyl-gamma-D-glutamyl-L-lysyl-D-alanyl-D-alanine + UDP-N-acetyl-alpha-D-glucosamine(2-) => H+ + Undecaprenyl-diphospho-N-acetylmuramoyl-(N-acetylglucosamine)-L-alanyl-gamma-D-glutamyl-L-lysyl-D-alanyl-D-alanine + UDP in the cytoplasm. UDP-N-acetylglucosamine-N-acetylmuramyl-(pentapeptide)pyrophosphoryl-undecaprenol N-acetylglucosamine transferase (EC 2.4.1.227), encoded by D271_RS04085.
- ATP + Ammonium + Undecaprenyl-diphospho-N-acetylmuramoyl-(N-acetylglucosamine)-L-alanyl-gamma-D-glutamyl-L-lysyl-D-alanyl-D-alanine => ADP + H+ + phosphate + Undecaprenyl-diphospho-N-acetylmuramoyl-(N-acetylglucosamine)-L-alanyl-D-isoglutaminyl-L-lysyl-D-alanyl-D-alanine in the cytoplasm. glutamine synthetase (uaaGgla) (EC 6.3.1.2), encoded by D271_RS05490 or D271_RS06755.
- Undecaprenyl phosphate + UDP-N-acetylmuramoyl-L-alanyl-D-glutamyl-meso-2,6-diaminopimeloyl-D-alanyl-D-alanine => Undecaprenyl-diphospho-N-acetylmuramoyl-L-alanyl-D-glutamyl-meso-2,6-diaminopimeloyl-D-alanyl-D-alanine + UMP in the cytoplasm. phospho-N-acetylmuramoyl-pentapeptide-transferase (meso-2,6-diaminopimelate) (EC 2.7.8.13), encoded by D271_RS04095.
- UDP-N-acetyl-alpha-D-glucosamine(2-) + Undecaprenyl-diphospho-N-acetylmuramoyl-L-alanyl-D-glutamyl-meso-2,6-diaminopimeloyl-D-alanyl-D-alanine => H+ + Undecaprenyl-diphospho-N-acetylmuramoyl-(N-acetylglucosamine)-L-ala-D-glu-meso-2,6-diaminopimeloyl-D-ala-D-ala + UDP in the cytoplasm. UDP-N-acetylglucosamine-N-acetylmuramyl-(pentapeptide)pyrophosphoryl-undecaprenol N-acetylglucosamine transferase (EC 2.4.1.227), encoded by D271_RS04085.
- ATP + Ammonium + Undecaprenyl-diphospho-N-acetylmuramoyl-(N-acetylglucosamine)-L-ala-D-glu-meso-2,6-diaminopimeloyl-D-ala-D-ala => ADP + H+ + phosphate + Undecaprenyl-diphospho-N-acetylmuramoyl-(N-acetylglucosamine)-L-alanyl-D-glutaminyl-meso-2,6-diaminopimeloyl-D-alanyl-D-alanine in the cytoplasm. glutamine synthetase (uaagmda) (EC 6.3.1.2), encoded by D271_RS06755 or D271_RS05490.
- Peptidoglycan polymer (n-1 subunits) + H+ + Undecaprenyl-diphospho-N-acetylmuramoyl-(N-acetylglucosamine)-L-ala-D-glu-meso-2,6-diaminopimeloyl-D-ala-D-ala => Peptidoglycan polymer (n subunits) + CO2 + Undecaprenyl diphosphate in the cytoplasm. Peptidoglycan subunit synthesis, encoded by D271_RS07065 or D271_RS05830.
- H2O + Undecaprenyl diphosphate => H+ + phosphate + Undecaprenyl phosphate in the cytoplasm. undecaprenyl-diphosphatase (EC 3.6.1.27), no gene assigned.
- Peptidoglycan polymer (n-1 subunits) + Prenol-45n teichoic acid-glucose substituted <=> glycerol teichoic acid (n=45), linked, glucose substituted + Undecaprenyl phosphate in the cytoplasm. Teichoic acid glucose substituted export, no gene assigned.
- Peptidoglycan polymer (n-1 subunits) + Prenol-45n teichoic acid <=> glycerol teichoic acid (n=45), linked, unsubstituted + Undecaprenyl phosphate in the cytoplasm. Teichoic acid unsubstituted export, no gene assigned.
- Prenol-45n teichoic acid + 45 UDPglucose <=> 45 H+ + Prenol-45n teichoic acid-glucose substituted + 45 UDP in the cytoplasm. Polyglycerol-phosphate alpha-glucosyltransferase, encoded by D271_RS00970.
- Acetyl-CoA + D-Glucosamine 1-phosphate => N-Acetyl-D-glucosamine 1-phosphate + CoA + H+ in the cytoplasm. glucosamine-1-phosphate N-acetyltransferase (EC 2.3.1.157), encoded by D271_RS07675 and D271_RS07675.
- ATP + Ammonium + Undecaprenyl-diphospho-N-acetylmuramoyl-(N-acetylglucosamine)-L-alanyl-D-glutamyl-L-lysyl-D-alanyl-D-alanine => ADP + H+ + phosphate + Undecaprenyl-diphospho-N-acetylmuramoyl-(N-acetylglucosamine)-L-alanyl-D-glutaminyl-L-lysyl-D-alanyl-D-alanine in the cytoplasm. glutamine synthetase (uaaAgld) (EC 6.3.1.2), encoded by D271_RS06755 or D271_RS05490.
- Glycerol 3-phosphate + fa6coa,Iso-C16:0 CoA Isohexadecanoyl-CoA <=> 1-hexadecanoyl-sn-glycerol 3-phosphate + CoA in the cytoplasm. Hexadecanoyl(palmitoyl)-glycerol-3-phosphate O-acyltransferase, encoded by D271_RS05875 and D271_RS06670.
- D-Glucosamine 1-phosphate <=> D-Glucosamine 6-phosphate in the cytoplasm. phosphoglucosamine mutase (EC 5.4.2.10), encoded by D271_RS00095.
- Glycerol 3-phosphate + Stearoyl-CoA (n-C18:0CoA) => 1-octadecanoyl-sn-glycerol 3-phosphate + CoA in the cytoplasm. Stearoyl-glycerol-3-phosphate O-acyltransferase, encoded by D271_RS06670 and D271_RS05875.
- Glycerol 3-phosphate + Tetradecanoyl-CoA (n-C14:0CoA) <=> 1-tetradecanoyl-sn-glycerol 3-phosphate + CoA in the cytoplasm. Tetradecanoyl-CoA(myristoyl)-glycerol-3-phosphate O-acyltransferase, encoded by D271_RS06670 and D271_RS05875.
- Myristoyllipoteichoic acid (n=24), linked, unsubstituted + 24 UDPglucose <=> 24 H+ + Myristoyllipoteichoic acid (n=24), linked, glucose substituted + 24 UDP in the cytoplasm. Myristoyl-lipoteichoic acid synthesis n=24 linked glucose substituted, encoded by D271_RS00970.
- Palmitoyllipoteichoic acid (n=24), linked, unsubstituted + 24 UDPglucose <=> 24 H+ + Palmitoyllipoteichoic acid (n=24), linked, glucose substituted + 24 UDP in the cytoplasm. Palmitoyl-lipoteichoic acid synthesis n=24 linked glucose substituted, encoded by D271_RS00970.
- Stearoyllipoteichoic acid (n=24), linked, unsubstituted + 24 UDPglucose <=> 24 H+ + Stearoyllipoteichoic acid (n=24), linked, glucose substituted + 24 UDP in the cytoplasm. Stearoyl-lipoteichoic acsd synthesis n=24 linked glucose substituted, encoded by D271_RS00970.
- Anteisopentadecanoyllipoteichoic acid (n=24), linked, unsubstituted + 24 UDPglucose <=> Anteisopentadecanoyllipoteichoic acid (n=24), linked, glucose substituted + 24 H+ + 24 UDP in the cytoplasm. Anteisopentadecanoyl-lipoteichoic acid synthesis n=24 linked glucose substituted, encoded by D271_RS00970.
- Anteisoheptadecanoyllipoteichoic acid (n=24), linked, unsubstituted + 24 UDPglucose <=> Anteisoheptadecanoyllipoteichoic acid (n=24), linked, glucose substituted + 24 H+ + 24 UDP in the cytoplasm. Anteisoheptadecanoyl-lipoteichoic acid synthesis n=24 linked glucose substituted, encoded by D271_RS00970.
- Isotetradecanoyllipoteichoic acid (n=24), linked, unsubstituted + 24 UDPglucose <=> 24 H+ + Isotetradecanoyllipoteichoic acid (n=24), linked, glucose substituted + 24 UDP in the cytoplasm. Isotetradecanoyl-lipoteichoic acid synthesis n=24 linked glucose substituted, encoded by D271_RS00970.
- Isopentadecanoyllipoteichoic acid (n=24), linked, unsubstituted + 24 UDPglucose <=> 24 H+ + Isopentadecanoyllipoteichoic acid (n=24), linked, glucose substituted + 24 UDP in the cytoplasm. Isopentadecanoyl-lipoteichoic acid synthesis n=24 linked glucose substituted, encoded by D271_RS00970.
- Isohexadecanoyllipoteichoic acid (n=24), linked, unsubstituted + 24 UDPglucose <=> 24 H+ + Isohexadecanoyllipoteichoic acid (n=24), linked, glucose substituted + 24 UDP in the cytoplasm. Isohexadecanoyl-lipoteichoic acid synthesis n=24 linked glucose substituted, encoded by D271_RS00970.
- Isoheptadecanoyllipoteichoic acid (n=24), linked, unsubstituted + 24 UDPglucose <=> 24 H+ + Isoheptadecanoyllipoteichoic acid (n=24), linked, glucose substituted + 24 UDP in the cytoplasm. Isoheptadecanoyl-lipoteichoic acid synthesis n=24 linked glucose substituted, encoded by D271_RS00970.
- 24 D-alanine + 24 ATP + Myristoyllipoteichoic acid (n=24), linked, unsubstituted => 24 AMP + 24 H2O + Myristoyllipoteichoic acid (n=24), linked, D-alanine substituted + 24 Diphosphate in the cytoplasm. Myristoyl-lipoteichoic acid synthesis n=24 unlinked D-alanine substituted, encoded by D271_RS06805.
- 24 D-alanine + 24 ATP + Palmitoyllipoteichoic acid (n=24), linked, unsubstituted => 24 AMP + 24 H2O + Palmitoyllipoteichoic acid (n=24), linked, D-alanine substituted + 24 Diphosphate in the cytoplasm. Palmitoyl-lipoteichoic acid synthesis n=24 unlinked D-alanine substituted, encoded by D271_RS06805.
- 24 D-alanine + 24 ATP + Stearoyllipoteichoic acid (n=24), linked, unsubstituted => 24 AMP + 24 H2O + 24 Diphosphate + Stearoyllipoteichoic acid (n=24), linked, D-alanine substituted in the cytoplasm. Stearoyl-lipoteichoic acid synthesis n=24 unlinked D-alanine substituted, encoded by D271_RS06805.
- Anteisopentadecanoyllipoteichoic acid (n=24), linked, unsubstituted + 24 D-alanine + 24 ATP => Anteisopentadecanoyllipoteichoic acid (n=24), linked, D-alanine substituted + 24 AMP + 24 H2O + 24 Diphosphate in the cytoplasm. Anteisopentadecanoyl-lipoteichoic acid synthesis n=24 unlinked D-alanine substituted, encoded by D271_RS06805.
- Anteisoheptadecanoyllipoteichoic acid (n=24), linked, unsubstituted + 24 D-alanine + 24 ATP => Anteisoheptadecanoyllipoteichoic acid (n=24), linked, D-alanine substituted + 24 AMP + 24 H2O + 24 Diphosphate in the cytoplasm. Anteisoheptadecanoyl-lipoteichoic acid synthesis n=24 unlinked D-alanine substituted, encoded by D271_RS06805.
- 24 D-alanine + 24 ATP + Isotetradecanoyllipoteichoic acid (n=24), linked, unsubstituted => 24 AMP + 24 H2O + Isotetradecanoyllipoteichoic acid (n=24), linked, D-alanine substituted + 24 Diphosphate in the cytoplasm. Isotetradecanoyl-lipoteichoic acid synthesis n=24 unlinked D-alanine substituted, encoded by D271_RS06805.
- 24 D-alanine + 24 ATP + Isopentadecanoyllipoteichoic acid (n=24), linked, unsubstituted => 24 AMP + 24 H2O + Isopentadecanoyllipoteichoic acid (n=24), linked, D-alanine substituted + 24 Diphosphate in the cytoplasm. Isopentadecanoyl-lipoteichoic acid synthesis n=24 unlinked D-alanine substituted, encoded by D271_RS06805.
- 24 D-alanine + 24 ATP + Isohexadecanoyllipoteichoic acid (n=24), linked, unsubstituted => 24 AMP + 24 H2O + Isohexadecanoyllipoteichoic acid (n=24), linked, D-alanine substituted + 24 Diphosphate in the cytoplasm. Isohexadecanoyl-lipoteichoic acid synthesis n=24 unlinked D-alanine substituted, encoded by D271_RS06805.
- 24 D-alanine + 24 ATP + Isoheptadecanoyllipoteichoic acid (n=24), linked, unsubstituted => 24 AMP + 24 H2O + Isoheptadecanoyllipoteichoic acid (n=24), linked, D-alanine substituted + 24 Diphosphate in the cytoplasm. Isoheptadecanoyl-lipoteichoic acid synthesis n=24 unlinked D-alanine substituted, encoded by D271_RS06805.
- H+ + NADPH + UDP-N-acetyl-3-O-(1-carboxyvinyl)-D-glucosamine => NADP+ + UDP-N-acetylmuramate in the cytoplasm. UDP-N-acetylenolpyruvoylglucosamine reductase (EC 1.1.1.158), encoded by D271_RS00115.
- L-alanine + ATP + UDP-N-acetylmuramate => ADP + H+ + phosphate + UDP-N-acetylmuramoyl-L-alanine in the cytoplasm. UDP-N-acetylmuramoyl-L-alanine synthetase (EC 6.3.2.8), encoded by D271_RS07000.
- ATP + D-Glutamate + UDP-N-acetylmuramoyl-L-alanine => ADP + H+ + phosphate + UDP-N-acetylmuramoyl-L-alanyl-D-glutamate in the cytoplasm. UDP-N-acetylmuramoyl-L-alanyl-D-glutamate synthetase (EC 6.3.2.9), encoded by D271_RS04090.
- meso-2,6-Diaminoheptanedioate + ATP + UDP-N-acetylmuramoyl-L-alanyl-D-glutamate => ADP + H+ + phosphate + UDP-N-acetylmuramoyl-L-alanyl-D-gamma-glutamyl-meso-2,6-diaminopimelate in the cytoplasm. UDP-N-acetylmuramoyl-L-alanyl-D-glutamyl-meso-2,6-diaminopimelate synthetase (EC 6.3.2.13), encoded by D271_RS04100.
- D-Alanyl-D-alanine + ATP + UDP-N-acetylmuramoyl-L-alanyl-D-gamma-glutamyl-meso-2,6-diaminopimelate => ADP + H+ + phosphate + UDP-N-acetylmuramoyl-L-alanyl-D-glutamyl-meso-2,6-diaminopimeloyl-D-alanyl-D-alanine in the cytoplasm. UDP-N-acetylmuramoyl-L-alanyl-D-glutamyl-meso-2,6-diaminopimeloyl-D-alanyl-D-alanine synthetase (EC 6.3.2.15), no gene assigned.
- Farnesyl diphosphate + 8 Isopentenyl diphosphate => 8 Diphosphate + Undecaprenyl diphosphate in the cytoplasm. Undecaprenyl diphosphate synthase (EC 2.5.1.31), encoded by D271_RS06595.

Genes: D271_RS06810, D271_RS06820, D271_RS06805, D271_RS06815, D271_RS07675, D271_RS06755, D271_RS05490, D271_RS05875, D271_RS06670, D271_RS04095, D271_RS07065, D271_RS05830, D271_RS00095, D271_RS00970, D271_RS04100, D271_RS04085, D271_RS04090, D271_RS07000, D271_RS00115, D271_RS06595